EIF5A hypusination in Schistosoma bovis

Class: Protein modification. Proteins placed by automatic annotation (unreviewed entries).

Member: deoxyhypusine monooxygenase (EC 1.14.99.29). Genes: DC041_0009920 (A0A430QRG6)
  [eIF5A protein]-deoxyhypusine + AH2 + O2 = [eIF5A protein]-hypusine + A + H2O [RHEA:14101]
